Organism: Oropetium thomaeum
Source: MapMan bin assignment (PLAZA 5.0)

Genes assigned to this bin (2):
- Ot_Chr1_g18309
- Ot_Chr1_g21614

MapMan bin: Photosynthesis > photorespiration > glycine decarboxylase complex > lipoamide-containing component H-protein
Identifier: 1.3.4.4
Parent bin: Photosynthesis > photorespiration > glycine decarboxylase complex
